L-phenylalanine biosynthesis in Cylindrospermopsis curvispora GIHE-G1

Class: Amino-acid biosynthesis. Proteins placed by automatic annotation (unreviewed entries).

Sub-pathway: phenylpyruvate from prephenate
Step 1 of 1: prephenate dehydratase (EC 4.2.1.51). Genes: pheA (IAR63_08650, A0A7H0F4Q1)
  prephenate + H(+) = 3-phenylpyruvate + CO2 + H2O [RHEA:21648]
